Organism: Onchocerca flexuosa. Proteins placed by automatic annotation (unreviewed entries).

Sub-pathway: D-ribose 5-phosphate from beta-D-ribopyranose
Step 2 of 2: ribokinase (EC 2.7.1.15). Genes: X798_05423 (A0A238BSL7)
  D-ribose + ATP = D-ribose 5-phosphate + ADP + H(+) [RHEA:13697]

Pathway: D-ribose degradation (carbohydrate metabolism) in Onchocerca flexuosa.
